Citrate cycle (TCA cycle) - Frateuria aurantia
KEGG pathway fau00020
Organism: Frateuria aurantia (Prokaryotes > Bacteria > other Gammaproteobacteria > Frateuria)
The steps and any description are KEGG's general ones. This genome's genes are matched to them by orthology.
Class: Metabolism > Carbohydrate metabolism

Citrate cycle (TCA cycle, Krebs cycle) (module M00009, complete in this genome)
Step 1: Acetyl-CoA + Oxaloacetate <=> Citrate. Citrate + CoA <=> Acetyl-CoA + H2O + Oxaloacetate (R00351, EC 2.3.3.1). Catalysed by citrate synthase: Fraau_2785.
Step 2: Citrate <=> Isocitrate. Citrate <=> cis-Aconitate + H2O (R01325, EC 4.2.1.3). Catalysed by aconitate hydratase 2 / 2-methylisocitrate dehydratase: Fraau_2377; aconitate hydratase A / 2-methylisocitrate dehydratase: Fraau_2378. Then: Isocitrate <=> cis-Aconitate + H2O (R01900, EC 4.2.1.3). Catalysed by aconitate hydratase 2 / 2-methylisocitrate dehydratase: Fraau_2377; aconitate hydratase A / 2-methylisocitrate dehydratase: Fraau_2378. Alternatively: Citrate <=> Isocitrate (R01324, EC 4.2.1.3). Catalysed by aconitate hydratase 2 / 2-methylisocitrate dehydratase: Fraau_2377; aconitate hydratase A / 2-methylisocitrate dehydratase: Fraau_2378.
Step 3: Isocitrate => 2-Oxoglutarate. Isocitrate + NADP+ <=> Oxalosuccinate + NADPH + H+ (R01899, EC 1.1.1.42). Catalysed by isocitrate dehydrogenase: Fraau_0099. Then: Oxalosuccinate <=> 2-Oxoglutarate + CO2 (R00268, EC 1.1.1.42). Catalysed by isocitrate dehydrogenase: Fraau_0099. Alternatively: Isocitrate + NADP+ <=> 2-Oxoglutarate + CO2 + NADPH + H+ (R00267, EC 1.1.1.42). Catalysed by isocitrate dehydrogenase: Fraau_0099. Alternatively: Isocitrate + NAD+ <=> 2-Oxoglutarate + CO2 + NADH + H+ (R00709, EC 1.1.1.41). Catalysed by isocitrate dehydrogenase (NAD+): Fraau_2557.
Step 4: 2-Oxoglutarate + Enzyme N6-(lipoyl)lysine => [Dihydrolipoyllysine-residue succinyltransferase] S-succinyldihydrolipoyllysine. 2-Oxoglutarate + Thiamin diphosphate <=> 3-Carboxy-1-hydroxypropyl-ThPP + CO2 (R00621, EC 1.2.4.2). Catalysed by 2-oxoglutarate dehydrogenase E1 component: Fraau_1676. Then: 3-Carboxy-1-hydroxypropyl-ThPP + Enzyme N6-(lipoyl)lysine <=> [Dihydrolipoyllysine-residue succinyltransferase] S-succinyldihydrolipoyllysine + Thiamin diphosphate (R03316, EC 1.2.4.2). Catalysed by 2-oxoglutarate dehydrogenase E1 component: Fraau_1676. Alternatively: 2-Oxoglutarate + Enzyme N6-(lipoyl)lysine <=> [Dihydrolipoyllysine-residue succinyltransferase] S-succinyldihydrolipoyllysine + CO2 (R01700, EC 1.2.4.2). Catalysed by 2-oxoglutarate dehydrogenase E1 component: Fraau_1676.
Step 5: [Dihydrolipoyllysine-residue succinyltransferase] S-succinyldihydrolipoyllysine <=> Succinyl-CoA + Enzyme N6-(dihydrolipoyl)lysine. Succinyl-CoA + Enzyme N6-(dihydrolipoyl)lysine <=> CoA + [Dihydrolipoyllysine-residue succinyltransferase] S-succinyldihydrolipoyllysine (R02570, EC 2.3.1.61). Catalysed by 2-oxoglutarate dehydrogenase E2 component (dihydrolipoamide succinyltransferase): Fraau_1675.
Step 6: Enzyme N6-(dihydrolipoyl)lysine <=> Enzyme N6-(lipoyl)lysine. Enzyme N6-(dihydrolipoyl)lysine + NAD+ <=> Enzyme N6-(lipoyl)lysine + NADH + H+ (R07618, EC 1.8.1.4). Catalysed by dihydrolipoyl dehydrogenase: Fraau_1674, Fraau_2586, Fraau_2684.
Step 7: Succinyl-CoA <=> Succinate. ATP + Succinate + CoA <=> ADP + Orthophosphate + Succinyl-CoA (R00405, EC 6.2.1.5). Catalysed by succinyl-CoA synthetase alpha subunit: Fraau_2899; succinyl-CoA synthetase beta subunit: Fraau_2900. Alternatively: Succinyl-CoA + Acetate <=> Acetyl-CoA + Succinate (R10343, EC 2.8.3.18). Catalysed by succinyl-CoA:acetate CoA-transferase: Fraau_1571.
Step 8: Succinate <=> Fumarate. Quinone + Succinate <=> Hydroquinone + Fumarate (R02164, EC 1.3.5.1). Catalysed by succinate dehydrogenase flavoprotein subunit: Fraau_1645; succinate dehydrogenase iron-sulfur subunit: Fraau_1646; succinate dehydrogenase cytochrome b subunit: Fraau_1643; succinate dehydrogenase membrane anchor subunit: Fraau_1644.
Step 9: Fumarate <=> (S)-Malate. (S)-Malate <=> Fumarate + H2O (R01082, EC 4.2.1.2). Catalysed by fumarate hydratase, class I: Fraau_0567; fumarate hydratase, class II: Fraau_1681.
Step 10: (S)-Malate <=> Oxaloacetate. (S)-Malate + NAD+ <=> Oxaloacetate + NADH + H+ (R00342, EC 1.1.1.37). Catalysed by malate dehydrogenase: Fraau_1156.

Pyruvate oxidation, pyruvate => acetyl-CoA (module M00307, complete in this genome)
Step 1: Pyruvate + Thiamin diphosphate => 2-(alpha-Hydroxyethyl)thiamine diphosphate. Pyruvate + Thiamin diphosphate <=> 2-(alpha-Hydroxyethyl)thiamine diphosphate + CO2 (R00014, EC 1.2.4.1). Catalysed by pyruvate dehydrogenase E1 component: Fraau_2698.
Step 2: 2-(alpha-Hydroxyethyl)thiamine diphosphate + Enzyme N6-(lipoyl)lysine <=> [Dihydrolipoyllysine-residue acetyltransferase] S-acetyldihydrolipoyllysine + Thiamin diphosphate (R03270, EC 1.2.4.1). Catalysed by pyruvate dehydrogenase E1 component: Fraau_2698.
Step 3: [Dihydrolipoyllysine-residue acetyltransferase] S-acetyldihydrolipoyllysine <=> Acetyl-CoA + Enzyme N6-(dihydrolipoyl)lysine. Acetyl-CoA + Enzyme N6-(dihydrolipoyl)lysine <=> CoA + [Dihydrolipoyllysine-residue acetyltransferase] S-acetyldihydrolipoyllysine (R02569, EC 2.3.1.12). Catalysed by pyruvate dehydrogenase E2 component (dihydrolipoyllysine-residue acetyltransferase): Fraau_2587, Fraau_2685.
Alternative to steps 1-3: Pyruvate => Acetyl-CoA. Pyruvate + CoA + NAD+ <=> Acetyl-CoA + CO2 + NADH + H+ (R00209, EC 1.2.1.104). Catalysed by pyruvate dehydrogenase E1 component: Fraau_2698; dihydrolipoyl dehydrogenase: Fraau_1674, Fraau_2586, Fraau_2684; pyruvate dehydrogenase E2 component (dihydrolipoyllysine-residue acetyltransferase): Fraau_2587, Fraau_2685.
Step 4: Enzyme N6-(dihydrolipoyl)lysine <=> Enzyme N6-(lipoyl)lysine. Reaction R07618 (Fraau_1674, Fraau_2586, Fraau_2684), as in step 6 of module M00009.

Modules complete in this genome
Citrate cycle, first carbon oxidation, oxaloacetate => 2-oxoglutarate (M00010)
Citrate cycle, second carbon oxidation, 2-oxoglutarate => oxaloacetate (M00011)
Citrate cycle (TCA cycle, Krebs cycle) (M00009)
Pyruvate oxidation, pyruvate => acetyl-CoA (M00307)
